TRNA-queuosine biosynthesis in Roseovarius gaetbuli

Class: tRNA modification. Proteins placed by automatic annotation (unreviewed entries).

Member: preQ1 synthase (EC 1.7.1.13). Genes: queF (ROG8370_00622, A0A1X6YE97)
  7-aminomethyl-7-carbaguanine + 2 NADP(+) = 7-cyano-7-carbaguanine + 2 NADPH + 3 H(+) [RHEA:13409]
Member: tRNA-guanosine(34) preQ1 transglycosylase (EC 2.4.2.29). Genes: tgt (ROG8370_01943, A0A1X6Z9U5)
  7-aminomethyl-7-carbaguanine + guanosine(34) in tRNA = 7-aminomethyl-7-carbaguanosine(34) in tRNA + guanine [RHEA:24104]
Member: S-adenosylmethionine:tRNA ribosyltransferase-isomerase (EC 2.4.99.17). Genes: queA (ROG8370_01973, A0A1X6ZB15)
  7-aminomethyl-7-carbaguanosine(34) in tRNA + S-adenosyl-L-methionine = epoxyqueuosine(34) in tRNA + adenine + L-methionine + 2 H(+) [RHEA:32155]
